Glutathione metabolism in Dyadobacter jiangsuensis

Class: Sulfur metabolism. Proteins placed by automatic annotation (unreviewed entries).

Member: glutathione gamma-glutamate hydrolase (EC 3.4.19.13); gamma-glutamyltransferase (EC 2.3.2.2). Genes: CLV60_101277 (A0A2P8GIW8)
  glutathione + H2O = L-cysteinylglycine + L-glutamate [RHEA:28807]
  an S-substituted glutathione + H2O = an S-substituted L-cysteinylglycine + L-glutamate [RHEA:59468]
  an N-terminal (5-L-glutamyl)-[peptide] + an alpha-amino acid = 5-L-glutamyl amino acid + an N-terminal L-alpha-aminoacyl-[peptide] [RHEA:23904]
Member: glutathione gamma-glutamate hydrolase (EC 3.4.19.13); gamma-glutamyltransferase (EC 2.3.2.2). Genes: CLV60_12722 (A0A2P8FBZ6)
  an S-substituted glutathione + H2O = an S-substituted L-cysteinylglycine + L-glutamate [RHEA:59468]
  an N-terminal (5-L-glutamyl)-[peptide] + an alpha-amino acid = 5-L-glutamyl amino acid + an N-terminal L-alpha-aminoacyl-[peptide] [RHEA:23904]
  glutathione + H2O = L-cysteinylglycine + L-glutamate [RHEA:28807]
